# RNA biosynthesis > RNA polymerase II-dependent transcription > transcription termination > R-loop removal > ribonuclease (RNH1)

Organism: Oryza sativa ssp. japonica
Source: MapMan bin assignment (PLAZA 5.0)

Genes assigned to this bin (2):
- LOC4348807 (uncharacterized LOC4348807)
- LOC9268720 (uncharacterized LOC9268720)

Identifier: 15.3.6.2.2
Parent bin: RNA biosynthesis > RNA polymerase II-dependent transcription > transcription termination > R-loop removal
